A KEGG organism pathway
Organism: Chryseobacterium gambrini (Prokaryotes > Bacteria > Bacteroidota > Chryseobacterium)
Genes are placed on KEGG's reference pathway by orthology. The organism may not use every step.
Only part of this genome's gene assignments is listed here.

Reactions:
- (S)-3-Hydroxyhexadecanoyl-CoA <=> 3-Oxopalmitoyl-CoA. (S)-3-Hydroxyhexadecanoyl-CoA + NAD+ <=> 3-Oxopalmitoyl-CoA + NADH + H+ (R04737, EC 1.1.1.35). Catalysed by 3-hydroxyacyl-CoA dehydrogenase: PFY09_01995.
- 3-Oxopalmitoyl-CoA <=> Tetradecanoyl-CoA + Acetyl-CoA. Tetradecanoyl-CoA + Acetyl-CoA <=> CoA + 3-Oxopalmitoyl-CoA (R03991, EC 2.3.1.16). Catalysed by acetyl-CoA acyltransferase: PFY09_01985.
- (S)-3-Hydroxytetradecanoyl-CoA <=> 3-Oxotetradecanoyl-CoA. (S)-3-Hydroxytetradecanoyl-CoA + NAD+ <=> 3-Oxotetradecanoyl-CoA + NADH (R04739, EC 1.1.1.35). Catalysed by 3-hydroxyacyl-CoA dehydrogenase: PFY09_01995.
- 3-Oxotetradecanoyl-CoA <=> Lauroyl-CoA + Acetyl-CoA. Lauroyl-CoA + Acetyl-CoA <=> CoA + 3-Oxotetradecanoyl-CoA (R03858, EC 2.3.1.16). Catalysed by acetyl-CoA acyltransferase: PFY09_01985.
- (S)-3-Hydroxydodecanoyl-CoA <=> 3-Oxododecanoyl-CoA. (S)-3-Hydroxydodecanoyl-CoA + NAD+ <=> 3-Oxododecanoyl-CoA + NADH + H+ (R04741, EC 1.1.1.35). Catalysed by 3-hydroxyacyl-CoA dehydrogenase: PFY09_01995.
- 3-Oxododecanoyl-CoA <=> Decanoyl-CoA + Acetyl-CoA. Decanoyl-CoA + Acetyl-CoA <=> CoA + 3-Oxododecanoyl-CoA (R04742, EC 2.3.1.16). Catalysed by acetyl-CoA acyltransferase: PFY09_01985.
- (S)-Hydroxydecanoyl-CoA <=> 3-Oxodecanoyl-CoA. (S)-Hydroxydecanoyl-CoA + NAD+ <=> 3-Oxodecanoyl-CoA + NADH + H+ (R04743, EC 1.1.1.35). Catalysed by 3-hydroxyacyl-CoA dehydrogenase: PFY09_01995.
- 3-Oxodecanoyl-CoA <=> Octanoyl-CoA + Acetyl-CoA. Octanoyl-CoA + Acetyl-CoA <=> CoA + 3-Oxodecanoyl-CoA (R03778, EC 2.3.1.16). Catalysed by acetyl-CoA acyltransferase: PFY09_01985.
- (S)-3-Hydroxyoctanoyl-CoA <=> 3-Oxooctanoyl-CoA. (S)-3-Hydroxyoctanoyl-CoA + NAD+ <=> 3-Oxooctanoyl-CoA + NADH + H+ (R04745, EC 1.1.1.35). Catalysed by 3-hydroxyacyl-CoA dehydrogenase: PFY09_01995.
- 3-Oxooctanoyl-CoA <=> Hexanoyl-CoA + Acetyl-CoA. Hexanoyl-CoA + Acetyl-CoA <=> CoA + 3-Oxooctanoyl-CoA (R04747, EC 2.3.1.16). Catalysed by acetyl-CoA acyltransferase: PFY09_01985.
- (S)-Hydroxyhexanoyl-CoA <=> 3-Oxohexanoyl-CoA. (S)-Hydroxyhexanoyl-CoA + NAD+ <=> 3-Oxohexanoyl-CoA + NADH + H+ (R04748, EC 1.1.1.35). Catalysed by 3-hydroxyacyl-CoA dehydrogenase: PFY09_01995.
- 3-Oxohexanoyl-CoA <=> Butanoyl-CoA + Acetyl-CoA. Acetyl-CoA + Butanoyl-CoA <=> CoA + 3-Oxohexanoyl-CoA (R01177, EC 2.3.1.16, 2.3.1.9). Catalysed by acetyl-CoA C-acetyltransferase: PFY09_03080, PFY09_05935, PFY09_05970; acetyl-CoA acyltransferase: PFY09_01985.
- (S)-3-Hydroxybutanoyl-CoA <=> Acetoacetyl-CoA. (S)-3-Hydroxybutanoyl-CoA + NAD+ <=> Acetoacetyl-CoA + NADH + H+ (R01975, EC 1.1.1.35). Catalysed by 3-hydroxyacyl-CoA dehydrogenase: PFY09_01995.
- Acetoacetyl-CoA <=> Acetyl-CoA. 2 Acetyl-CoA <=> CoA + Acetoacetyl-CoA (R00238, EC 2.3.1.16, 2.3.1.9). Catalysed by acetyl-CoA C-acetyltransferase: PFY09_03080, PFY09_05935, PFY09_05970; acetyl-CoA acyltransferase: PFY09_01985.
- Hexadecanoic acid <=> Palmitoyl-CoA. ATP + Hexadecanoic acid + CoA <=> AMP + Palmitoyl-CoA + Diphosphate (R01280, EC 6.2.1.3). Catalysed by long-chain-fatty-acid---CoA ligase: PFY09_19675.
- Primary alcohol <=> Aldehyde. Primary alcohol + NAD+ <=> Aldehyde + NADH + H+ (R00623, EC 1.1.1.1). Catalysed by alcohol dehydrogenase, propanol-preferring: adhP (PFY09_19275).

Name of this pathway: Fatty acid degradation - Chryseobacterium gambrini
KEGG pathway cgam00071
Class: Metabolism > Lipid metabolism

Modules complete in this genome:
- beta-Oxidation, acyl-CoA synthesis (M00086)
